A KEGG organism pathway
Organism: Halogeometricum borinquense (Prokaryotes > Archaea > Methanobacteriota > Halogeometricum)
Derived from the reference map by orthology, which does not show that the pathway is active here.

Genes:
* Hbor_12470: enolase [K01689; EC 4.2.1.11]
* Hbor_28040: exoribonuclease R [K12573; EC 3.1.13.1]
* Hbor_11920: predicted hydrolase of the metallo-beta-lactamase superfamily [K12574; EC 3.1.-.-]
* Hbor_16250: chaperone protein DnaK [K04043]
* Hbor_00920: thermosome subunit [K04077; EC 5.6.1.7]
* Hbor_24360: thermosome subunit [K04077; EC 5.6.1.7]
* Hbor_27400: thermosome subunit [K04077; EC 5.6.1.7]
* Hbor_15690: polyphosphate kinase [K00937; EC 2.7.4.1]

Name of this pathway: RNA degradation - Halogeometricum borinquense
KEGG pathway hbo03018
Class: Genetic Information Processing > Folding, sorting and degradation
